AGORA2 Corynebacterium ammoniagenes DSM 20306: Folate metabolism
Organism: Corynebacterium ammoniagenes DSM 20306
31 reactions and 27 genes.

1. 4-amino-4-deoxychorismate synthase (ADCS), EC 2.6.1.85
   chorismate + L-glutamine → 4-amino-4-deoxychorismate + L-glutamate  (cytosol)
   Genes: 649754.3.1510_21_22.peg or 649754.3.1510_21_22.peg

2. 4-aminobenzoate synthase (ADCL), EC 4.1.3.38
   4-amino-4-deoxychorismate → 4-Aminobenzoate + H+ + Pyruvate  (cytosol)
   Genes: 649754.3.1325.peg or 649754.3.1509.peg

3. dihydropteroate synthase (DHPS), EC 2.5.1.15
   2-Amino-4-hydroxy-6-hydroxymethyl-7,8-dihydropteridine + 4-Aminobenzoate → Dihydropteroate + H2O  (cytosol)
   Genes: g.2775.peg.979

4. dihydrofolate synthase (DHFS), EC 6.3.2.12
   ATP + Dihydropteroate + L-glutamate → ADP + 7,8-Dihydrofolate + H+ + phosphate  (cytosol)
   Genes: 649754.3.1196_11_19.peg

5. dihydrofolate reductase (DHFOR2), EC 1.5.1.3
   7,8-Dihydrofolate + NADP+ ⇌ Folate + NADPH  (cytosol)
   Genes: g.2775.peg.2184 or g.2775.peg.162

6. Dihydrofolate Reductase (DHFR), EC 1.5.1.3
   7,8-Dihydrofolate + H+ + NADPH ⇌ NADP+ + 5,6,7,8-Tetrahydrofolate  (cytosol)
   Genes: 649754.3.1115_12.peg or 649754.3.764_12.peg

7. Folylpolyglutamate Synthetase (FPGS), EC 6.3.2.17
   ATP + 4 L-glutamate + 5,6,7,8-Tetrahydrofolate → pentaglutamyl folate (THF) + ADP + 3 H2O + H+ + phosphate  (cytosol)
   Genes: 649754.3.peg.1196

8. TetrahydrofolateL-glutamate gamma-ligase (ADP-forming) (FPGS_tm), EC 6.3.2.17
   ATP + L-glutamate + 5,6,7,8-Tetrahydrofolate → ADP + H+ + phosphate + Tetrahydrofolyl-[Glu](2)  (cytosol)
   Genes: 649754.3.1196_11_19.peg

9. Formate-Tetrahydrofolate Ligase (FTHFL), EC 6.3.2.17
   ATP + Formate + 5,6,7,8-Tetrahydrofolate → 10-Formyltetrahydrofolate + ADP + phosphate  (cytosol)
   Genes: g.2775.peg.1929

10. Folylpolyglutamate Synthetase (10Fthf) (FPGS7), EC 6.3.2.17
   10-Formyltetrahydrofolate + ATP + 4 L-glutamate → 10-formyltetrahydrofolate-[Glu](5) + ADP + 3 H2O + H+ + phosphate  (cytosol)
   Genes: g.2775.peg.126 and g.2775.peg.126

11. Methenyltetrahydrofolate Cyclohydrolase (MTHFC), EC 3.5.4.9
   H2O + 5,10-Methenyltetrahydrofolate ⇌ 10-Formyltetrahydrofolate + H+  (cytosol)
   Genes: g.2775.peg.1929 or (g.2775.peg.1236 and g.2775.peg.1236)

12. Glutamate formiminotransferase (EC 2.1.2.5) @ Glutamate formyltransferase (GLUFORT)
   5-Formiminotetrahydrofolate + L-glutamate ⇌ N-Formimidoyl-L-glutamate + H+ + 5,6,7,8-Tetrahydrofolate  (cytosol)
   Genes: g.2775.peg.1087

13. Glycine Cleavage System (GLYCL), EC 2.1.2.10
   Glycine + NAD+ + 5,6,7,8-Tetrahydrofolate → CO2 + 5,10-Methylenetetrahydrofolate + NADH + Ammonium  (cytosol)
   Genes: g.2775.peg.2381

14. methylenetetrahydrofolate reductase NADPH2 (METFR), EC 1.5.1.20
   5-Methyltetrahydrofolate + NADP+ ⇌ 2 H+ + 5,10-Methylenetetrahydrofolate + NADPH  (cytosol)
   Genes: g.2775.peg.2147

15. Methylenetetrahydrofolate Dehydrogenase (NADP) (MTHFD), EC 1.5.1.5
   5,10-Methylenetetrahydrofolate + NADP+ ⇌ 5,10-Methenyltetrahydrofolate + NADPH  (cytosol)
   Genes: g.2775.peg.1236 and g.2775.peg.1236

16. aminomethyltransferase (FOMETR)
   5-formyltetrahydrofolate(2-) + H+ ⇌ H2O + 5,10-Methenyltetrahydrofolate  (cytosol)
   Genes: g.2775.peg.2381

17. dihydropteroate synthase (DHPS2), EC 2.5.1.15
   4-Aminobenzoate + 6-hydroxymethyl-dihydropterin pyrophosphate → Dihydropteroate + Diphosphate  (cytosol)
   Genes: 649754.3.peg.1394

18. dihydropteroate synthase (FOLD3), EC 2.5.1.15
   2-Amino-4-hydroxy-6-hydroxymethyl-7,8-dihydropteridine diphosphate + 4-Aminobenzoate → Dihydropteroate + Diphosphate  (cytosol)
   Genes: 649754.3.1394.peg

19. alkaline phosphatase (Dihydroneopterin) (AKP1), EC 3.1.3.1
   7,8-dihydroneopterin 3-triphosphate(4-) + 3 H2O → Dihydroneopterin + 2 H+ + 3 phosphate  (cytosol)
   Genes: g.2775.peg.2407 or g.2775.peg.2304

20. dihydroneopterin aldolase (DHNPA), EC 4.1.2.25
   Dihydroneopterin → 2-Amino-4-hydroxy-6-hydroxymethyl-7,8-dihydropteridine + glycolaldehyde  (cytosol)
   Genes: 649754.3.1393_7.peg

21. 2-amino-4-hydroxy-6-hydroxymethyldihydropteridine diphosphokinase (HPPK), EC 2.7.6.3
   2-Amino-4-hydroxy-6-hydroxymethyl-7,8-dihydropteridine + ATP → 2-Amino-4-hydroxy-6-hydroxymethyl-7,8-dihydropteridine diphosphate + AMP + H+  (cytosol)
   Genes: 649754.3.1392.peg

22. dihydroneopterin aldolase (DHNPA2), EC 4.1.2.25
   Dihydroneopterin → 6-hydroxymethyl dihydropterin + glycolaldehyde  (cytosol)
   Genes: 649754.3.peg.1393

23. 6-hydroxymethyl-dihydropterin pyrophosphokinase (HPPK2), EC 2.7.6.3
   6-hydroxymethyl dihydropterin + ATP → 6-hydroxymethyl-dihydropterin pyrophosphate + AMP + H+  (cytosol)
   Genes: 649754.3.peg.1392

24. Meso-diaminopimelate D-dehydrogenase (DAPMDH), EC 1.4.1.16
   meso-2,6-Diaminoheptanedioate + H2O + NADP+ ⇌ H+ + L-2-Amino-6-oxopimelate + NADPH + Ammonium  (cytosol)
   Genes: 649754.3.1865.peg

25. Dihydroneopterin triphosphate pyrophosphatase (DNTPPA), EC 3.6.1.-
   7,8-dihydroneopterin 3-triphosphate(4-) + H2O → Dihydroneopterin monophosphate + H+ + Diphosphate  (cytosol)

26. Dihydroneopterin monophosphate dephosphorylase (DNMPPA), EC 3.6.1.-
   Dihydroneopterin monophosphate + H2O → Dihydroneopterin + phosphate  (cytosol)

27. 5-Formethyltetrahydrofolate Cyclo-Ligase (FTHFCL), EC 6.3.3.2
   5-formyltetrahydrofolate(2-) + ATP → ADP + 5,10-Methenyltetrahydrofolate + phosphate  (cytosol)
   Genes: g.2775.peg.2469

28. GTP 7, 8-8, 9-Dihydrolase (r0120), EC 3.5.4.16
   GTP + H2O → Formamidopyrimidine nucleoside triphosphate  (cytosol)
   Genes: g.2775.peg.805

29. Formamidopyrimidine Nucleoside Triphosphate 7, 8-8, 9-Dihydrolase (r0775), EC 3.5.4.16
   Formamidopyrimidine nucleoside triphosphate + H2O → 2,5-Diaminopyrimidine nucleoside triphosphate + Formate + H+  (cytosol)
   Genes: g.2775.peg.805

30. GTP 7, 8-8, 9-Dihydrolase (r0777), EC 3.5.4.16
   2,5-Diaminopyrimidine nucleoside triphosphate → 2,5-Diamino-6-(5-triphosphoryl-3,4-trihydroxy-2-oxopentyl)- amino-4-oxopyrimidine  (cytosol)
   Genes: g.2775.peg.805

31. 2-Amino-4-Hydroxy-6- (Erythro-1, 2, 3-Trihydroxypropyl) Dihydropteridine Triphosphate 7, 8-8, 9-Dihydrolase (r0708), EC 3.5.4.16
   7,8-dihydroneopterin 3-triphosphate(4-) + H2O → 2,5-Diamino-6-(5-triphosphoryl-3,4-trihydroxy-2-oxopentyl)- amino-4-oxopyrimidine  (cytosol)
   Genes: g.2775.peg.805